Glutathione metabolism - Mustela nigripes (black-footed ferret)
KEGG pathway mnp00480
Organism: Mustela nigripes (black-footed ferret) (Eukaryotes > Animals > Mammals > Carnivora)
Genes are placed on KEGG's reference pathway by orthology. The organism may not use every step.
Class: Metabolism > Metabolism of other amino acids

## Glutathione biosynthesis, glutamate => glutathione (module M00118, complete in this genome)
(1) L-Glutamate => gamma-L-Glutamyl-L-cysteine. ATP + L-Glutamate + L-Cysteine <=> ADP + Orthophosphate + gamma-L-Glutamyl-L-cysteine (R00894, EC 6.3.2.2). Catalysed by glutamate---cysteine ligase catalytic subunit: GCLC (132017958); glutamate---cysteine ligase regulatory subunit: GCLM (132001143).
(2) gamma-L-Glutamyl-L-cysteine => Glutathione. ATP + gamma-L-Glutamyl-L-cysteine + Glycine <=> ADP + Orthophosphate + Glutathione (R00497, EC 6.3.2.3). Catalysed by glutathione synthase: GSS (132021858).

## Further reactions
* gamma-L-Glutamyl-L-cysteine => L-Cysteine + 5-Oxoproline. gamma-L-Glutamyl-L-cysteine <=> 5-Oxoproline + L-Cysteine (R02743, EC 4.3.2.9). Catalysed by gamma-glutamylcyclotransferase: GGCT (132015824).
* 5-Oxoproline => L-Glutamate. ATP + 5-Oxoproline + 2 H2O <=> ADP + Orthophosphate + L-Glutamate (R00251, EC 3.5.2.9). Catalysed by 5-oxoprolinase (ATP-hydrolysing): OPLAH (132014377).
* NADPH + Glutathione disulfide => NADP+ + Glutathione. 2 Glutathione + NADP+ <=> Glutathione disulfide + NADPH + H+ (R00115, EC 1.8.1.7). Catalysed by glutathione reductase (NADPH): GSR (132006349).
* Glutathione => Glutathione disulfide. Hydrogen peroxide + 2 Glutathione <=> Glutathione disulfide + 2 H2O (R00274, EC 1.11.1.9). Catalysed by glutathione peroxidase: GPX2 (132000033), GPX7 (132000877), GPX1 (132009797), GPX6 (132017713), GPX5 (132017714), GPX8 (132027909), GPX3 (132028336).
* Glutathione => Cys-Gly + L-Glutamate. Glutathione + H2O <=> Cys-Gly + L-Glutamate (R00494, EC 3.4.19.13). Catalysed by gamma-glutamyltranspeptidase / glutathione hydrolase: GGT6 (132004008), GGT7 (132021856); gamma-glutamyltranspeptidase / glutathione hydrolase / leukotriene-C4 hydrolase: GGT5 (132023375), GGT1 (132023376).
* Cys-Gly => Glycine + L-Cysteine. Cys-Gly + H2O <=> L-Cysteine + Glycine (R00899, EC 3.4.11.1, 3.4.11.2). Catalysed by aminopeptidase N: ANPEP (131999044); cytosol aminopeptidase: LAP3 (132004864).
* Glutathione + L-Amino acid => (5-L-Glutamyl)-L-amino acid + Cys-Gly. Glutathione + L-Amino acid <=> Cys-Gly + (5-L-Glutamyl)-L-amino acid (R01262, EC 2.3.2.2). Catalysed by gamma-glutamyltranspeptidase / glutathione hydrolase: GGT6, GGT7; gamma-glutamyltranspeptidase / glutathione hydrolase / leukotriene-C4 hydrolase: GGT5, GGT1.
* (5-L-Glutamyl)-L-amino acid <=> 5-Oxoproline + L-Amino acid (R03749, EC 4.3.2.9). Catalysed by gamma-glutamylcyclotransferase: GGCT.
* Glutathione => Glutathione disulfide. Insulin + 2 Glutathione <=> Reduced insulin + Glutathione disulfide (R02824, EC 1.8.4.2). Catalysed by protein-disulfide reductase (glutathione): TXNDC12 (132000867).
* Glutathione => Glutathione disulfide. Lipid hydroperoxide + 2 Glutathione <=> Lipid + Glutathione disulfide + 2 H2O (R03167, EC 1.11.1.12). Catalysed by phospholipid-hydroperoxide glutathione peroxidase: GPX4 (132009636).
* RX + Glutathione => R-S-Glutathione. RX + Glutathione <=> Halide + R-S-Glutathione (R03522, EC 2.5.1.18). Catalysed by glutathione S-transferase: GSTM3 (132000623), 132001265, 132001266, 132008732, MGST2 (132014776), 132016759, GSTO1 (132016760), 132017968, 132017970, 132018624, 132018625, MGST1 (132020622), 132023380, GSTT2B (132023382), 132023861, 132023862, 132023863, MGST3 (132025733); prostaglandin-H2 D-isomerase / glutathione transferase: HPGDS (132014046); glutathione S-transferase kappa 1: GSTK1 (132015618); glutathione S-transferase P: 132017791, 132017797; glutathione transferase: LANCL1 (132013514).
* R-S-Glutathione => R-S-Cysteinylglycine + L-Glutamate. R-S-Glutathione + H2O <=> R-S-Cysteinylglycine + L-Glutamate (R03916, EC 2.3.2.2). Catalysed by gamma-glutamyltranspeptidase / glutathione hydrolase: GGT6, GGT7; gamma-glutamyltranspeptidase / glutathione hydrolase / leukotriene-C4 hydrolase: GGT5, GGT1.
* R-S-Cysteinylglycine => S-Substituted L-cysteine + Glycine. R-S-Cysteinylglycine + H2O <=> S-Substituted L-cysteine + Glycine (R04951, EC 3.4.11.1, 3.4.11.2). Catalysed by aminopeptidase N: ANPEP; cytosol aminopeptidase: LAP3.
* S-Substituted L-cysteine + Acetyl-CoA => S-Substituted N-acetyl-L-cysteine. Acetyl-CoA + S-Substituted L-cysteine <=> CoA + S-Substituted N-acetyl-L-cysteine (R04950, EC 2.3.1.80). Catalysed by N-acetyltransferase 8: NAT8 (132022508).
* Glutathione => Glutathione disulfide. Protein dithiol + Glutathione disulfide <=> Protein disulfide + 2 Glutathione (R03915, EC 1.8.4.2). Catalysed by protein-disulfide reductase (glutathione): TXNDC12.
* Glutathione <=> Cys-Gly + 5-Oxoproline (R11861, EC 4.3.2.7). Catalysed by glutathione-specific gamma-glutamylcyclotransferase: CHAC1 (131998706), CHAC2 (132021553).
* Glutathione => Glutathione disulfide. 2 Glutathione + ROOH <=> Glutathione disulfide + H2O + ROH (R12578, EC 1.11.1.27). Catalysed by peroxiredoxin 6: PRDX6 (132025507).
* Spermidine => Spermine. S-Adenosylmethioninamine + Spermidine <=> 5'-Methylthioadenosine + Spermine (R02869, EC 2.5.1.22). Catalysed by spermine synthase: SMS (132006892).
* Tryparedoxin => Tryparedoxin disulfide. 2'-Deoxyribonucleoside diphosphate + Tryparedoxin disulfide + H2O <=> Ribonucleoside diphosphate + Tryparedoxin (R08363, EC 1.17.4.1). Catalysed by ribonucleoside-diphosphate reductase subunit M1: RRM1 (132023624); ribonucleoside-diphosphate reductase subunit M2: RRM2B (132014214), RRM2 (132021132).
* Trypanothione => Trypanothione disulfide. 2'-Deoxyribonucleoside diphosphate + Trypanothione disulfide + H2O <=> Ribonucleoside diphosphate + Trypanothione (R08364, EC 1.17.4.1). Catalysed by ribonucleoside-diphosphate reductase subunit M1: RRM1; ribonucleoside-diphosphate reductase subunit M2: RRM2B, RRM2.
* NADP+ => NADPH. Isocitrate + NADP+ <=> 2-Oxoglutarate + CO2 + NADPH + H+ (R00267, EC 1.1.1.42). Catalysed by isocitrate dehydrogenase: IDH2 (131999040), IDH1 (132013503).
* NADP+ => NADPH. 6-Phospho-D-gluconate + NADP+ <=> D-Ribulose 5-phosphate + CO2 + NADPH + H+ (R01528, EC 1.1.1.44). Catalysed by 6-phosphogluconate dehydrogenase: PGD (132001103).
* NADP+ => NADPH. beta-D-Glucose 6-phosphate + NADP+ <=> D-Glucono-1,5-lactone 6-phosphate + NADPH + H+ (R02736, EC 1.1.1.363, 1.1.1.49). Catalysed by glucose-6-phosphate 1-dehydrogenase: G6PD (132006828).
* L-Ornithine => Putrescine. L-Ornithine <=> Putrescine + CO2 (R00670, EC 4.1.1.17). Catalysed by ornithine decarboxylase: 132002031, ODC1 (132021134).
* Putrescine => Spermidine. S-Adenosylmethioninamine + Putrescine <=> 5'-Methylthioadenosine + Spermidine (R01920, EC 2.5.1.16). Catalysed by spermidine synthase: SRM (132001150).
* Cadaverine => Aminopropylcadaverine. S-Adenosylmethioninamine + Cadaverine <=> 5'-Methylthioadenosine + Aminopropylcadaverine (R08359, EC 2.5.1.16). Catalysed by spermidine synthase: SRM.

## Modules complete in this genome
* Glutathione biosynthesis, glutamate => glutathione (M00118)
